Clusters of the STRING functional association network
Organism: Monodelphis domestica

Mostly uncharacterized, incl. Purinergic nucleotide receptor signaling pathway: C1orf52, F6Y4N9_MONDO, F6WT62_MONDO, H9H831_MONDO, F7D8V8_MONDO, F7CQB3_MONDO, F6T8Y7_MONDO, F6QQV7_MONDO, F7AK87_MONDO, ENSMODP00000046639, ENSMODP00000047679, ENSMODP00000050883, ENSMODP00000051248, ENSMODP00000051897, ENSMODP00000051966, ENSMODP00000052103, ENSMODP00000057260
Mostly uncharacterized, incl. Purinergic nucleotide receptor signaling pathway: C1orf52, F6WT62_MONDO, H9H831_MONDO, F7D8V8_MONDO, F7CQB3_MONDO, F6T8Y7_MONDO, F6QQV7_MONDO, ENSMODP00000050883, ENSMODP00000051248, ENSMODP00000051897, ENSMODP00000051966, ENSMODP00000052103
Mostly uncharacterized, incl. Purinergic nucleotide receptor signaling pathway: C1orf52, F6WT62_MONDO, F6T8Y7_MONDO, ENSMODP00000050883, ENSMODP00000051897, ENSMODP00000051966
Uncharacterized: H9H831_MONDO, F7D8V8_MONDO, F7CQB3_MONDO, ENSMODP00000051248, ENSMODP00000052103
Mixed, incl. EMC complex, and Protein carboxylation: EMC7, EMC4, F7CYM1_MONDO, NQO1, KLF9, MRO, EMC8, C16orf74, EMC2, MIDN, EMC3, THYN1, ARHGAP45, TMEM259, VKORC1L1, KLF6, LIMD2, F7G895_MONDO, GGCX, EMC1, DBX2, MESD, CSRP2, FSCN3, F7FT91_MONDO, PRUNE2, F6XVE3_MONDO, MMGT1, RBIS, F7END4_MONDO, MMGT1-2, ENSMODP00000041543, ZC4H2, FAM174C, LOC107648919, MAP6, ENSMODP00000045663, ENSMODP00000045841, RNF220, ENSMODP00000047692, PRUNE1, SBNO2, ERI3, LOC100019992, C7H3orf80, EMC9, TRPT1
Mixed, incl. EMC complex, and Protein carboxylation: EMC7, EMC4, NQO1, EMC8, C16orf74, EMC2, EMC3, THYN1, ARHGAP45, TMEM259, VKORC1L1, F7G895_MONDO, GGCX, EMC1, F7FT91_MONDO, PRUNE2, MMGT1, RBIS, MMGT1-2, ENSMODP00000041543, FAM174C, MAP6, ENSMODP00000045663, ENSMODP00000045841, ENSMODP00000047692, PRUNE1, SBNO2, LOC100019992, C7H3orf80, EMC9, TRPT1
Mixed, incl. Protein carboxylation, and Sphingomyelin catabolic process: NQO1, THYN1, ARHGAP45, TMEM259, VKORC1L1, F7G895_MONDO, GGCX, PRUNE2, RBIS, ENSMODP00000041543, FAM174C, MAP6, ENSMODP00000045663, ENSMODP00000045841, ENSMODP00000047692, PRUNE1, SBNO2, LOC100019992, TRPT1
Mixed, incl. Sphingomyelin catabolic process, and Membralin: ARHGAP45, TMEM259, F7G895_MONDO, PRUNE2, RBIS, FAM174C, MAP6, ENSMODP00000045841, ENSMODP00000047692, PRUNE1, SBNO2, LOC100019992
Sphingomyelin catabolic process, and Membralin: F7G895_MONDO, ENSMODP00000045841, ENSMODP00000047692, PRUNE1, LOC100019992
Mixed, incl. Membralin, and Protein strawberry notch: ARHGAP45, TMEM259, RBIS, FAM174C, SBNO2
Protein carboxylation, and NADPH-dependent FMN reductase: NQO1, THYN1, VKORC1L1, GGCX, ENSMODP00000045663, TRPT1
EMC complex: EMC7, EMC4, EMC8, EMC2, EMC3, EMC1, F7FT91_MONDO, MMGT1, MMGT1-2, EMC9
EMC complex: EMC7, EMC4, EMC2, EMC3, EMC1
Mixed, incl. Noradrenergic neuron development, and Response to metal ions: F7CYM1_MONDO, KLF9, MRO, MIDN, KLF6, LIMD2, DBX2, MESD, CSRP2, FSCN3, F6XVE3_MONDO, F7END4_MONDO, ZC4H2, LOC107648919, RNF220, ERI3
Noradrenergic neuron development, and ERI-1-like, DEDDh 3-5 exonuclease domain: F7CYM1_MONDO, KLF6, F7END4_MONDO, ZC4H2, RNF220, ERI3
Mixed, incl. Response to metal ions, and Negative regulation of hexokinase activity: MRO, MIDN, LIMD2, DBX2, CSRP2, F6XVE3_MONDO
Mostly uncharacterized, incl. Neurobeachin, beta-propeller domain, and MAP kinase kinase kinase kinase activity: FRMPD3, FRMPD1, TTC22, SPATS2, CDC42EP3, SLITRK5, CCDC169, TMEM51, SPATS2L, MAP4K1, CPNE5, NBEAL2, RAI1, LOC100021101, LOC100021126, FAM81B, BCORL1, LOC100019741, MAB21L1, F6Y0U5_MONDO, NBEAL1, MAB21L2, SLC25A51, F6YLY5_MONDO, FAM228B, K7E1S3_MONDO, LRBA, LOC100019645, PPP1R36, MAP4K5, ENSMODP00000048039, FAT2, LENEP, NBEA, MAP4K3, GSKIP, FAM188B, TSPAN18, SUB1
Mostly uncharacterized, incl. SPATS2-like, and GSKIP domain: FRMPD3, FRMPD1, TTC22, SPATS2, CDC42EP3, SLITRK5, TMEM51, SPATS2L, CPNE5, NBEAL2, RAI1, LOC100021101, LOC100021126, BCORL1, LOC100019741, F6Y0U5_MONDO, NBEAL1, SLC25A51, F6YLY5_MONDO, FAM228B, K7E1S3_MONDO, LOC100019645, ENSMODP00000048039, FAT2, LENEP, GSKIP, FAM188B, SUB1
Mixed, incl. SPATS2-like, and GSKIP domain: FRMPD1, TTC22, SPATS2, CDC42EP3, SLITRK5, TMEM51, SPATS2L, CPNE5, NBEAL2, BCORL1, F6Y0U5_MONDO, NBEAL1, SLC25A51, F6YLY5_MONDO, FAM228B, K7E1S3_MONDO, FAT2, GSKIP, FAM188B, SUB1
Mixed, incl. Domain of unknown function (DUF4800), and SPATS2-like: FRMPD1, CDC42EP3, SLITRK5, TMEM51, SPATS2L, CPNE5, NBEAL2, NBEAL1, SLC25A51, F6YLY5_MONDO, FAT2, SUB1
Mixed, incl. SPATS2-like, and Grooming behavior: SLITRK5, SPATS2L, CPNE5, F6YLY5_MONDO, FAT2, SUB1
RNA polymerase I complex: TWISTNB, POLR1E, POLR1B, POLR1A, ZNRD1
Protein FAM228, and SPATS2-like: TTC22, SPATS2, FAM228B, K7E1S3_MONDO, FAM188B
Regulation of synapse structural plasticity, and Leucine Rich repeat: FRMPD3, RAI1, LOC100019741, ENSMODP00000048039, LENEP
Mixed, incl. MAP kinase kinase kinase kinase activity, and Neurobeachin-like, DUF1088: CCDC169, MAP4K1, FAM81B, MAB21L1, MAB21L2, LRBA, PPP1R36, MAP4K5, NBEA, MAP4K3, TSPAN18
Neurobeachin-like, DUF1088, and Mab-21-like, nucleotidyltransferase domain: MAB21L1, MAB21L2, LRBA, PPP1R36, NBEA
Mostly uncharacterized, incl. Polo kinase kinase, and Transmembrane protein 182: F6TB90_MONDO, LOC100016550, TMEM182, SPIC, LOC100020693, FAM222A, ANO4, RNF32, STK10, ZBTB3, F7BTZ4_MONDO, LOC100025428, SCYL1, PLAC8L1, SLK, F7GDB6_MONDO, MCTP2, SNRK, KIAA0100, TM6SF1, SHISAL2B, MCTP1, SCYL3, CPPED1, ANO3, ENSMODP00000050065, LOC103103296, FAM172A, SCYL2, NR2C2AP, CNRIP1
Mixed, incl. Phosphoribosyltransferase C-terminal, and Calcium activated galactosylceramide scrambling: F6TB90_MONDO, LOC100016550, SPIC, LOC100020693, ANO4, LOC100025428, PLAC8L1, MCTP2, SNRK, MCTP1, CPPED1, ANO3, FAM172A, CNRIP1
Mixed, incl. Calcium activated galactosylceramide scrambling, and Phosphoribosyltransferase C-terminal: SPIC, ANO4, LOC100025428, MCTP2, SNRK, ANO3
Mixed, incl. Heterochromatin assembly by small RNA, and Phosphoribosyltransferase C-terminal: LOC100016550, PLAC8L1, MCTP1, CPPED1, FAM172A, CNRIP1
Mixed, incl. Polo kinase kinase, and Spinal cord motor neuron differentiation: FAM222A, RNF32, STK10, ZBTB3, F7BTZ4_MONDO, SCYL1, SLK, F7GDB6_MONDO, KIAA0100, SCYL3, ENSMODP00000050065, SCYL2, NR2C2AP
Mixed, incl. Polo kinase kinase, and Plasmalogen synthase activity: RNF32, F7BTZ4_MONDO, SLK, F7GDB6_MONDO, KIAA0100
Receptor internalization involved in canonical Wnt signaling pathway, and Spinal cord motor neuron differentiation: FAM222A, SCYL1, SCYL3, ENSMODP00000050065, SCYL2
Mixed, incl. Tricarboxylate/iron carrier, and Small integral membrane protein 15: CBFA2T2, SFXN1, RBM12B, LOC100023420, RNF14, SFXN3, PRDM6, CUEDC1, SFXN5, SFXN2, PRDM14, LOC100014039, F6QC96_MONDO, ENSMODP00000043807, C8H12orf73, C2H1orf115, LOC100616755, ENSMODP00000046201, ENSMODP00000047171, SMIM32, SMIM15, CREG2, ENSMODP00000056863, C2H17orf58
Mixed, incl. Small integral membrane protein 15, and Serine import into mitochondrion: RBM12B, LOC100023420, RNF14, SFXN3, CUEDC1, SFXN2, LOC100014039, F6QC96_MONDO, C8H12orf73, LOC100616755, ENSMODP00000047171, SMIM15, CREG2
Mixed, incl. Pyridoxamine 5-phosphate oxidase, and Serine import into mitochondrion: LOC100023420, SFXN3, LOC100014039, F6QC96_MONDO, CREG2
Mixed, incl. Serine import into mitochondrion, and Translation release factor complex: RBM12B, RNF14, CUEDC1, SFXN2, C8H12orf73, ENSMODP00000047171
Mixed, incl. Tricarboxylate/iron carrier, and NHR2-like: CBFA2T2, SFXN1, PRDM6, SFXN5, PRDM14, ENSMODP00000043807, C2H1orf115, ENSMODP00000046201, SMIM32, ENSMODP00000056863, C2H17orf58
Tricarboxylate/iron carrier, and NHR2-like: CBFA2T2, SFXN1, PRDM6, SFXN5, PRDM14, ENSMODP00000043807
KRAB domain superfamily: LOC103102554, LOC100025162, LOC103106872, F7DDY5_MONDO, F6XH11_MONDO, LOC103101465, LOC100025209, LOC100617594, LOC100010922, LOC100619999, ENSMODP00000045664, LOC100619424, LOC100619205, LOC100009893, LOC100617850, LOC100016469, LOC100024027, LOC100022638, LOC100023549, LOC103104885, LOC100619697, ENSMODP00000052656, LOC100024516, LOC100023329, LOC103092900, LOC100010291, LOC100619242, LOC100616896, LOC100024441, ENSMODP00000059736
